Phosphatidylinositol phosphate biosynthesis in Actinokineospora iranica

Class: Phospholipid metabolism. Proteins placed by automatic annotation (unreviewed entries).

Member. Genes: SAMN05216174_1011039 (A0A1G6KQV6)
  1,2-di-(9Z-octadecenoyl)-sn-glycero-3-cytidine-5'-diphosphate + 1D-myo-inositol 3-phosphate = 1,2-di-(9Z-octadecenoyl)-sn-glycero-3-phospho-(1D-myo-inositol-3-phosphate) + CMP + H(+) [RHEA:61216]
  a CDP-1,2-diacyl-sn-glycerol + 1D-myo-inositol 3-phosphate = a 1,2-diacyl-sn-glycero-3-phospho-(1D-myo-inositol-3-phosphate) + CMP + H(+) [RHEA:60504]
